# Aminobenzoate degradation - Paenibacillus bovis
KEGG pathway pbv00627
Organism: Paenibacillus bovis (Prokaryotes > Bacteria > Bacilli > Paenibacillus)
Genes are placed on KEGG's reference pathway by orthology. The organism may not use every step.
Class: Metabolism > Xenobiotics biodegradation and metabolism

[Reactions]
* Parathion => Paraoxon. Parathion + [Reduced NADPH---hemoprotein reductase] + Oxygen <=> Paraoxon + [Oxidized NADPH---hemoprotein reductase] + Sulfur + H2O (R05259, EC 1.14.14.1). Catalysed by cytochrome P450 / NADPH-cytochrome P450 reductase: AR543_14735.
* Phenol => 4-Hydroxybenzoate. 4-Hydroxybenzoate <=> Phenol + CO2 (R01238, EC 4.1.1.61). Catalysed by vanillate/4-hydroxybenzoate decarboxylase subunit C: AR543_00370; flavin prenyltransferase: AR543_16550, AR543_00365; vanillate/4-hydroxybenzoate decarboxylase subunit D: AR543_00375.
* Benzamide => Benzoate. Benzamide + H2O <=> Benzoate + Ammonia (R05590, EC 3.5.1.4). Catalysed by amidase: AR543_04810, AR543_03710, AR543_09620, AR543_05800.
